Carbon fixation in photosynthetic organisms - Brevibacillus gelatini
KEGG pathway bgel00710
Organism: Brevibacillus gelatini (Prokaryotes > Bacteria > Bacilli > Brevibacillus)
Genes are placed on KEGG's reference pathway by orthology. The organism may not use every step.
Only part of this genome's gene assignments is listed here.
Class: Metabolism > Energy metabolism

Reductive pentose phosphate cycle (Calvin cycle) (module M00165, partly present):
1. CO2 + D-Ribulose 1,5-bisphosphate => 3-Phospho-D-glycerate. Reaction R00024.
2. 3-Phospho-D-glycerate => 3-Phospho-D-glyceroyl phosphate. Reaction R01512.
3. 3-Phospho-D-glyceroyl phosphate => D-Glyceraldehyde 3-phosphate. D-Glyceraldehyde 3-phosphate + Orthophosphate + NAD+ <=> 3-Phospho-D-glyceroyl phosphate + NADH + H+ (R01061, EC 1.2.1.12). Catalysed by glyceraldehyde 3-phosphate dehydrogenase (phosphorylating): gap (AAFJ72_19130).
4. D-Glyceraldehyde 3-phosphate <=> Glycerone phosphate (R01015, EC 5.3.1.1). Catalysed by triosephosphate isomerase (TIM): tpiA (AAFJ72_19120).
5. D-Glyceraldehyde 3-phosphate + Glycerone phosphate => D-Fructose 1,6-bisphosphate. D-Fructose 1,6-bisphosphate <=> Glycerone phosphate + D-Glyceraldehyde 3-phosphate (R01068, EC 4.1.2.13). Catalysed by fructose-bisphosphate aldolase, class II: fba (AAFJ72_20035).
6. D-Fructose 1,6-bisphosphate => D-Fructose 6-phosphate. D-Fructose 1,6-bisphosphate + H2O <=> D-Fructose 6-phosphate + Orthophosphate (R00762, EC 3.1.3.11). Catalysed by fructose-1,6-bisphosphatase II: glpX (AAFJ72_17555), glpX (AAFJ72_20020).
7. D-Fructose 6-phosphate + D-Glyceraldehyde 3-phosphate <=> D-Erythrose 4-phosphate + D-Xylulose 5-phosphate (R01067, EC 2.2.1.1). Catalysed by transketolase: tkt (AAFJ72_16155).
8. D-Erythrose 4-phosphate + Glycerone phosphate => Sedoheptulose 1,7-bisphosphate. Sedoheptulose 1,7-bisphosphate <=> Glycerone phosphate + D-Erythrose 4-phosphate (R01829, EC 4.1.2.13). Catalysed by fructose-bisphosphate aldolase, class II: fba.
9. From the product of step 7: D-Erythrose 4-phosphate + D-Fructose 6-phosphate => Sedoheptulose 7-phosphate + D-Glyceraldehyde 3-phosphate. Sedoheptulose 7-phosphate + D-Glyceraldehyde 3-phosphate <=> D-Erythrose 4-phosphate + D-Fructose 6-phosphate (R08575, EC 2.2.1.2). Catalysed by transaldolase: fsa (AAFJ72_20030).
10. From the product of step 8: Sedoheptulose 1,7-bisphosphate => Sedoheptulose 7-phosphate. Reaction R01845.
11. Sedoheptulose 7-phosphate + D-Glyceraldehyde 3-phosphate <=> D-Ribose 5-phosphate + D-Xylulose 5-phosphate (R01641, EC 2.2.1.1). Catalysed by transketolase: tkt.
12. D-Ribose 5-phosphate <=> D-Ribulose 5-phosphate (R01056, EC 5.3.1.6). Catalysed by ribose 5-phosphate isomerase B: rpiB (AAFJ72_19945).
13. From the product of step 11: D-Xylulose 5-phosphate => D-Ribulose 5-phosphate. Reaction R01529.
14. D-Ribulose 5-phosphate => D-Ribulose 1,5-bisphosphate. Reaction R01523.

Further reactions:
  Oxaloacetate => (S)-Malate. (S)-Malate + NAD+ <=> Oxaloacetate + NADH + H+ (R00342, EC 1.1.1.37). Catalysed by malate dehydrogenase: mdh (AAFJ72_05815), mdh (AAFJ72_20410).
  Oxaloacetate => Phosphoenolpyruvate. ATP + Oxaloacetate <=> ADP + Phosphoenolpyruvate + CO2 (R00341, EC 4.1.1.49). Catalysed by phosphoenolpyruvate carboxykinase (ATP): pckA (AAFJ72_17835).
